Cell cycle organisation > cell cycle control > cyclin-dependent regulation > cyclin activities > cyclin (CYCT)
Lonicera japonica, MapMan bin assignment (PLAZA 5.0)

Identifier: 13.1.1.1.9
Parent bin: Cell cycle organisation > cell cycle control > cyclin-dependent regulation > cyclin activities

Genes assigned to this bin (4):
- Lj1A1140T44
- Lj1C1245G4
- Lj4A35T46
- Lj6A598T57
